Type X secretion system in Zhongshania aliphaticivorans SM-2

Genome GCF_001586255.1 (Gammaproteobacteria); 1 of 6 orthologous groups present.

- ZliS, Type X secretion system component, combines lysozyme-like N-acetylmuramidase GH108 and peptidoglycan hydrolase domains (COG3926): AZF00_RS17480 (WP_008252644.1, 182 aa)
Not found in this genome: ChiW (COG6077), ChiX (COG6078), ChiY (COG6079), ChiZ (COG6080), LydA (COG6081)
